Organism: Chlamydomonas reinhardtii
Source: MapMan bin assignment (PLAZA 5.0)

Genes assigned to this bin (1):
- CHLRE_09g410700v5 (uncharacterized protein)

MapMan bin: Photosynthesis > calvin cycle > NADPH-dependent malate dehydrogenase
Identifier: 1.2.12
Parent bin: Photosynthesis > calvin cycle
